Organism: Avicennia marina
Source: MapMan bin assignment (PLAZA 5.0)

Genes assigned to this bin (2):
- MSTRG.1204
- MSTRG.25234

MapMan bin: RNA processing > RNA surveillance > non-canonical RNA decapping and decay > exoribonuclease (RAT1/XRN2)
Identifier: 16.4.3.2
Parent bin: RNA processing > RNA surveillance > non-canonical RNA decapping and decay
